Organism: Thermothelomyces thermophilus ATCC 42464. Proteins placed by automatic annotation (unreviewed entries).

Member: molybdopterin synthase (EC 2.8.1.12). Genes: cnxH (MYCTH_2142160, G2Q6F9)
  2 [molybdopterin-synthase sulfur-carrier protein]-C-terminal-Gly-aminoethanethioate + cyclic pyranopterin phosphate + H2O = molybdopterin + 2 [molybdopterin-synthase sulfur-carrier protein]-C-terminal Gly-Gly + 2 H(+) [RHEA:26333]
Member: molybdopterin molybdotransferase (EC 2.10.1.1); molybdopterin adenylyltransferase (EC 2.7.7.75). Genes: MYCTH_2298562 (G2Q2I2)
  adenylyl-molybdopterin + molybdate = Mo-molybdopterin + AMP + H(+) [RHEA:35047]
  molybdopterin + ATP + H(+) = adenylyl-molybdopterin + diphosphate [RHEA:31331]
Member: molybdopterin-synthase adenylyltransferase (EC 2.7.7.80); molybdopterin synthase sulfurtransferase (EC 2.8.1.11). Genes: uba4 (MYCTH_2295614, G2Q5S4)
  [molybdopterin-synthase sulfur-carrier protein]-C-terminal Gly-Gly + ATP + H(+) = [molybdopterin-synthase sulfur-carrier protein]-C-terminal Gly-Gly-AMP + diphosphate [RHEA:43616]
  [molybdopterin-synthase sulfur-carrier protein]-C-terminal Gly-Gly-AMP + S-sulfanyl-L-cysteinyl-[cysteine desulfurase] + AH2 = [molybdopterin-synthase sulfur-carrier protein]-C-terminal-Gly-aminoethanethioate + L-cysteinyl-[cysteine desulfurase] + A + AMP + 2 H(+) [RHEA:48612]
Member: cyclic pyranopterin monophosphate synthase (EC 4.6.1.17); GTP 3',8-cyclase (EC 4.1.99.22). Genes: MYCTH_2304786 (G2QBK2)
  (8S)-3',8-cyclo-7,8-dihydroguanosine 5'-triphosphate = cyclic pyranopterin phosphate + diphosphate [RHEA:49580]
  GTP + AH2 + S-adenosyl-L-methionine = (8S)-3',8-cyclo-7,8-dihydroguanosine 5'-triphosphate + 5'-deoxyadenosine + L-methionine + A + H(+) [RHEA:49576]
Other members. Genes: cnxG (MYCTH_2294261, G2Q0R9)

Pathway: molybdopterin biosynthesis (cofactor biosynthesis) in Thermothelomyces thermophilus ATCC 42464.
